A KEGG organism pathway
Organism: Camellia sinensis (tea plant) (Eukaryotes > Plants > Eudicots > Tea family)
Genes are placed on KEGG's reference pathway by orthology. The organism may not use every step.

## Reaction sequence 1
1) Uracil <=> 5,6-Dihydrouracil. 5,6-Dihydrouracil + NADP+ <=> Uracil + NADPH + H+ (R00978, EC 1.3.1.2). Catalysed by dihydropyrimidine dehydrogenase (NADP+): PYD1 (114283006).
2) 5,6-Dihydrouracil <=> 3-Ureidopropionate. 5,6-Dihydrouracil + H2O <=> 3-Ureidopropionate (R02269, EC 3.5.2.2). Catalysed by dihydropyrimidinase: 114308252.
3) 3-Ureidopropionate <=> beta-Alanine. 3-Ureidopropionate + H2O <=> beta-Alanine + CO2 + Ammonia (R00905, EC 3.5.1.6). Catalysed by beta-ureidopropionase: BETA-UP (114278261), 114287209.
4) New starting compound: Thymine => (R)-5,6-Dihydrothymine. (R)-5,6-Dihydrothymine + NADP+ <=> Thymine + NADPH + H+ (R01415, EC 1.3.1.2). Catalysed by dihydropyrimidine dehydrogenase (NADP+): PYD1.
5) (R)-5,6-Dihydrothymine => (R)-3-Ureidoisobutyrate. (R)-5,6-Dihydrothymine + H2O <=> (R)-3-Ureidoisobutyrate (R03055, EC 3.5.2.2). Catalysed by dihydropyrimidinase: 114308252.
6) (R)-3-Ureidoisobutyrate => (R)-3-Amino-2-methylpropanoate. (R)-3-Ureidoisobutyrate + H2O <=> (R)-3-Amino-2-methylpropanoate + CO2 + Ammonia (R04666, EC 3.5.1.6). Catalysed by beta-ureidopropionase: BETA-UP, 114287209.

## Reaction sequence 2
1) Propanoyl-CoA <=> Propenoyl-CoA. Propanoyl-CoA + Oxygen <=> Propenoyl-CoA + Hydrogen peroxide (R12356, EC 1.3.3.6). Catalysed by acyl-CoA oxidase: 114262883, 114266146, ACX2 (114270827), 114278164, 114278166, 114279706, 114300798, 114318520.
2) Propenoyl-CoA <=> 3-Hydroxypropionyl-CoA. 3-Hydroxypropionyl-CoA <=> Propenoyl-CoA + H2O (R03045, EC 4.2.1.17). Catalysed by enoyl-CoA hydratase: 114260254, ECHIA (114264469).
3) 3-Hydroxypropionyl-CoA <=> 3-Hydroxypropanoate. 3-Hydroxypropanoate + CoA <=> 3-Hydroxypropionyl-CoA + H2O (R03158, EC 3.1.2.4). Catalysed by 3-hydroxyisobutyryl-CoA hydrolase: 114258911, 114267445, 114276509, 114278020, 114295508, 114298984, 114298991, 114304469, 114306644, 114308771.
4) 3-Hydroxypropanoate <=> 3-Oxopropanoate. 3-Hydroxypropanoate + NAD+ <=> 3-Oxopropanoate + NADH + H+ (R01608, EC 1.1.1.59). Catalysed by 3-hydroxyisobutyrate/3-hydroxypropionate dehydrogenase: 114291054.
5) 3-Oxopropanoate => Acetyl-CoA. 3-Oxopropanoate + CoA + NAD+ <=> Acetyl-CoA + CO2 + NADH + H+ (R00705, EC 1.2.1.18, 1.2.1.27). Catalysed by malonate-semialdehyde dehydrogenase (acetylating) / methylmalonate-semialdehyde dehydrogenase: 114260587, 114260589, 114261331, ALDH6B2 (114261333), 114280138. Alternatively: 3-Oxopropanoate + CoA + NADP+ <=> Acetyl-CoA + CO2 + NADPH + H+ (R00706, EC 1.2.1.18). Catalysed by malonate-semialdehyde dehydrogenase (acetylating) / methylmalonate-semialdehyde dehydrogenase: 114260587, 114260589, 114261331, ALDH6B2, 114280138.

## Further reactions
beta-Alanine => Pantothenate. ATP + (R)-Pantoate + beta-Alanine <=> AMP + Diphosphate + Pantothenate (R02473, EC 6.3.2.1). Catalysed by pantoate--beta-alanine ligase: PANC (114273739).
L-Aspartate => beta-Alanine. L-Aspartate <=> beta-Alanine + CO2 (R00489, EC 4.1.1.15). Catalysed by glutamate decarboxylase: 114264323, 114264324, 114272853.
Malonyl-CoA => Acetyl-CoA. Malonyl-CoA <=> Acetyl-CoA + CO2 (R00233, EC 4.1.1.9). Catalysed by malonyl-CoA decarboxylase: 114258817.
Spermine => Spermidine + 3-Aminopropanal. Spermine + Oxygen + H2O <=> Spermidine + 3-Aminopropanal + Hydrogen peroxide (R09076, EC 1.5.3.16, 1.5.3.17). Catalysed by spermine oxidase: PAO5 (114273252), 114285088; polyamine oxidase: PAO1 (114302195); polyamine oxidase: PAO4 (114294840), PAO2 (114318666).
3-Aminopropanal => beta-Alanine. 3-Aminopropanal + NAD+ + H2O <=> beta-Alanine + NADH + H+ (R00904, EC 1.2.1.3). Catalysed by aldehyde dehydrogenase (NAD+): 114262334, ALDH22A1 (114264460), ALDH3F1 (114264818), 114265516, 114267533, 114280942, 114288457, 114290431, 114298736, 114318501; aldehyde dehydrogenase family 7 member A1: ALDH7B4 (114307188).
Spermidine => 1,3-Diaminopropane + 4-Aminobutyraldehyde. Spermidine + Oxygen + H2O <=> 1,3-Diaminopropane + 4-Aminobutyraldehyde + Hydrogen peroxide (R01914, EC 1.5.3.14). Catalysed by polyamine oxidase: PAO1.
4-Aminobutyraldehyde => 4-Aminobutanoate. 4-Aminobutyraldehyde + NAD+ + H2O <=> 4-Aminobutanoate + NADH + H+ (R02549, EC 1.2.1.3). Catalysed by aldehyde dehydrogenase (NAD+): 114262334, ALDH22A1, ALDH3F1, 114265516, 114267533, 114280942, 114288457, 114290431, 114298736, 114318501; aldehyde dehydrogenase family 7 member A1: ALDH7B4.
1,3-Diaminopropane => 3-Aminopropanal. 1,3-Diaminopropane + Oxygen + H2O <=> 3-Aminopropanal + Ammonia + Hydrogen peroxide (R03139, EC 1.4.3.21). Catalysed by primary-amine oxidase: 114272241, 114283741, 114294351, 114305750, 114307720, 114307723, 114311861, 114313932, 114322945.
Spermidine => 3-Aminopropanal. Spermidine + Oxygen + H2O <=> Putrescine + 3-Aminopropanal + Hydrogen peroxide (R09077, EC 1.5.3.17). Catalysed by polyamine oxidase: PAO4, PAO2.

## Compounds on the reference map, across all species
Acetyl-CoA; L-Aspartate; Malonyl-CoA; beta-Alanine; Propanoyl-CoA; Uracil; L-Histidine; 3-Oxopropanoate; Spermidine; 4-Aminobutanoate; Malonate; Carnosine; 5,6-Dihydrouracil; 4-Aminobutyraldehyde; Spermine; Propynoate; Pantothenate; Propenoyl-CoA; 1,3-Diaminopropane; 3-Hydroxypropanoate; N-Acetyl-beta-alanine; beta-Alanyl-N(pi)-methyl-L-histidine; beta-Alanyl-CoA; 3-Ureidopropionate; D-4'-Phosphopantothenate; Quinolinate; beta-Alanyl-L-arginine; beta-Alanyl-L-lysine; 3-Aminopropanal; 3-Hydroxypropionyl-CoA; beta-Nitropropanoate; 3-Aminopropiononitrile

This pathway is beta-Alanine metabolism - Camellia sinensis (tea plant).
KEGG pathway csin00410
Class: Metabolism > Metabolism of other amino acids

## Modules complete in this genome
Pyrimidine degradation, uracil => beta-alanine, thymine => 3-aminoisobutanoate (M00046)

## Related pathways
Fatty acid biosynthesis; Pyrimidine metabolism; Alanine, aspartate and glutamate metabolism; Arginine and proline metabolism; Cyanoamino acid metabolism; Propanoate metabolism; Pantothenate and CoA biosynthesis
